Pathway: Valine, leucine and isoleucine degradation - Bacteroides intestinalis
KEGG pathway bis00280
Organism: Bacteroides intestinalis (Prokaryotes > Bacteria > Bacteroidota > Bacteroides)
The steps and any description are KEGG's general ones. This genome's genes are matched to them by orthology.
Class: Metabolism > Amino acid metabolism

Propanoyl-CoA metabolism, propanoyl-CoA => succinyl-CoA (module M00741, partly present)
(1) Propanoyl-CoA => (S)-Methylmalonyl-CoA. Reaction R01859. No gene is listed for this step.
(2) (S)-Methylmalonyl-CoA <=> (R)-Methylmalonyl-CoA. (R)-Methylmalonyl-CoA <=> (S)-Methylmalonyl-CoA (R02765, EC 5.1.99.1). Catalysed by methylmalonyl-CoA/ethylmalonyl-CoA epimerase: mce (DXK01_011390).
(3) (R)-Methylmalonyl-CoA <=> Succinyl-CoA (R00833, EC 5.4.99.2). Catalysed by methylmalonyl-CoA mutase: scpA (DXK01_000010), mutA (DXK01_000015).

Further reactions
- L-Leucine <=> 4-Methyl-2-oxopentanoate. L-Leucine + 2-Oxoglutarate <=> 4-Methyl-2-oxopentanoate + L-Glutamate (R01090, EC 2.6.1.42). Catalysed by branched-chain amino acid aminotransferase: DXK01_001180.
- 4-Methyl-2-oxopentanoate + Thiamin diphosphate => 3-Methyl-1-hydroxybutyl-ThPP. 4-Methyl-2-oxopentanoate + Thiamin diphosphate <=> 3-Methyl-1-hydroxybutyl-ThPP + CO2 (R07601, EC 1.2.4.4). Catalysed by 2-oxoisovalerate dehydrogenase E1 component: DXK01_008455.
- 3-Methyl-1-hydroxybutyl-ThPP + Enzyme N6-(lipoyl)lysine <=> [Dihydrolipoyllysine-residue (2-methylpropanoyl)transferase] S-(3-methylbutanoyl)dihydrolipoyllysine + Thiamin diphosphate (R07602, EC 1.2.4.4). Catalysed by 2-oxoisovalerate dehydrogenase E1 component: DXK01_008455.
- Enzyme N6-(dihydrolipoyl)lysine => Enzyme N6-(lipoyl)lysine. Enzyme N6-(dihydrolipoyl)lysine + NAD+ <=> Enzyme N6-(lipoyl)lysine + NADH + H+ (R07618, EC 1.8.1.4). Catalysed by dihydrolipoyl dehydrogenase: lpdA (DXK01_008440), lpdA (DXK01_005105).
- 3-Methyl-2-oxobutanoic acid + Thiamin diphosphate => 2-Methyl-1-hydroxypropyl-ThPP. 3-Methyl-2-oxobutanoic acid + Thiamin diphosphate <=> 2-Methyl-1-hydroxypropyl-ThPP + CO2 (R07599, EC 1.2.4.4). Catalysed by 2-oxoisovalerate dehydrogenase E1 component: DXK01_008455.
- 2-Methyl-1-hydroxypropyl-ThPP + Enzyme N6-(lipoyl)lysine <=> [Dihydrolipoyllysine-residue (2-methylpropanoyl)transferase] S-(2-methylpropanoyl)dihydrolipoyllysine + Thiamin diphosphate (R07600, EC 1.2.4.4). Catalysed by 2-oxoisovalerate dehydrogenase E1 component: DXK01_008455.
- (S)-3-Methyl-2-oxopentanoic acid + Thiamin diphosphate => 2-Methyl-1-hydroxybutyl-ThPP. (S)-3-Methyl-2-oxopentanoic acid + Thiamin diphosphate <=> 2-Methyl-1-hydroxybutyl-ThPP + CO2 (R07603, EC 1.2.4.4). Catalysed by 2-oxoisovalerate dehydrogenase E1 component: DXK01_008455.
- Enzyme N6-(lipoyl)lysine + 2-Methyl-1-hydroxybutyl-ThPP => [Dihydrolipoyllysine-residue (2-methylpropanoyl)transferase] S-(2-methylbutanoyl)dihydrolipoyllysine + Thiamin diphosphate. 2-Methyl-1-hydroxybutyl-ThPP + Enzyme N6-(lipoyl)lysine <=> [Dihydrolipoyllysine-residue (2-methylpropanoyl)transferase] S-(2-methylbutanoyl)dihydrolipoyllysine + Thiamin diphosphate (R07604, EC 1.2.4.4). Catalysed by 2-oxoisovalerate dehydrogenase E1 component: DXK01_008455.
- L-Valine <=> 3-Methyl-2-oxobutanoic acid. L-Valine + 2-Oxoglutarate <=> 3-Methyl-2-oxobutanoic acid + L-Glutamate (R01214, EC 2.6.1.42). Catalysed by branched-chain amino acid aminotransferase: DXK01_001180.
- L-Isoleucine <=> (S)-3-Methyl-2-oxopentanoic acid. L-Isoleucine + 2-Oxoglutarate <=> (S)-3-Methyl-2-oxopentanoic acid + L-Glutamate (R02199, EC 2.6.1.42). Catalysed by branched-chain amino acid aminotransferase: DXK01_001180.
